Organism: Dickeya fangzhongdai. Proteins placed by automatic annotation (unreviewed entries).

Sub-pathway: L-glutamate from L-proline
Step 2 of 2: L-glutamate gamma-semialdehyde dehydrogenase (EC 1.2.1.88); proline dehydrogenase (EC 1.5.5.2). Genes: putA (CVE23_21065, A0A2K8QT24)
  L-glutamate 5-semialdehyde + NAD(+) + H2O = L-glutamate + NADH + 2 H(+) [RHEA:30235]
  L-proline + a quinone = (S)-1-pyrroline-5-carboxylate + a quinol + H(+) [RHEA:23784]

Pathway: L-proline degradation into L-glutamate (amino-acid degradation) in Dickeya fangzhongdai.
